LPS lipid A biosynthesis in Photorhabdus namnaonensis

Class: Bacterial outer membrane biogenesis. Proteins placed by automatic annotation (unreviewed entries).

Member: glucosamine-1-phosphate N-acetyltransferase (EC 2.3.1.157); UDP-N-acetylglucosamine diphosphorylase (EC 2.7.7.23). Genes: glmU (Phpb_00218, A0A1B8YNC9)
  alpha-D-glucosamine 1-phosphate + acetyl-CoA = N-acetyl-alpha-D-glucosamine 1-phosphate + CoA + H(+) [RHEA:13725]
  N-acetyl-alpha-D-glucosamine 1-phosphate + UTP + H(+) = UDP-N-acetyl-alpha-D-glucosamine + diphosphate [RHEA:13509]
